# Bltp3a
Organism: Mus musculus (translated from human by orthology)
Evidence: text mining, prediction, high-throughput screens or automatic expansion of pathway diagrams; not curated as such by hand
Identifier: A0A3B2WCP2

Text-mined or predicted regulation:
- E2f4 (Transcription factor E2F4) regulates transcription of Bltp3a [HTRIdb, PAZAR, DoRothEA confidence D; PMID 17531812]
- Transcription factors without a cited paper, each regulates transcription of Bltp3a: Atf4, Irf9 [ReMap, DoRothEA confidence D]; Cebpa, Ctcf, Egr1, Ets1, Foxa1, Gata2, Gata3, Mitf, Sox2, Stat1, Tfap2c [PAZAR, DoRothEA confidence D]; E2f1 [ENCODE-proximal, PAZAR, DoRothEA confidence D]